Organism: Dioscorea dumetorum
Source: MapMan bin assignment (PLAZA 5.0)

Genes assigned to this bin (4):
DDU543G0012, DDU292G0019, DDU469G0390, DDU689G0228

MapMan bin: Vesicle trafficking > post-Golgi trafficking > clathrin coated vesicle (CCV) machinery > TPLATE cargo co-adaptor complex > component EH
Identifier: 22.3.1.7.7
Parent bin: Vesicle trafficking > post-Golgi trafficking > clathrin coated vesicle (CCV) machinery > TPLATE cargo co-adaptor complex
